Organism: Mus musculus (translated from human by orthology)
Evidence: text mining, prediction, high-throughput screens or automatic expansion of pathway diagrams; not curated as such by hand

Text-mined or predicted regulation:
Transcription factors without a cited paper, each regulates transcription of [this gene product]: Ctcf, Egr1, Prdm14, Stat1, Tfap2c [PAZAR, DoRothEA confidence D]

Target: Gm1043
Identifier: A0A338P719